# Lipopolysaccharide biosynthesis - Roseovarius indicus
KEGG pathway rid00540
Organism: Roseovarius indicus (Prokaryotes > Bacteria > Alphaproteobacteria > Roseovarius)
Derived from the reference map by orthology, which does not show that the pathway is active here.
Class: Metabolism > Glycan biosynthesis and metabolism

[KDO2-lipid A biosynthesis, Raetz pathway, LpxL-LpxM type (module M00060, partly present)]
(1) UDP-N-acetyl-alpha-D-glucosamine => UDP-3-O-(3-hydroxytetradecanoyl)-N-acetylglucosamine. (3R)-3-Hydroxytetradecanoyl-[acyl-carrier protein] + UDP-N-acetyl-alpha-D-glucosamine <=> Acyl-carrier protein + UDP-3-O-(3-hydroxytetradecanoyl)-N-acetylglucosamine (R04567, EC 2.3.1.129). Catalysed by UDP-N-acetylglucosamine acyltransferase: lpxA (RIdsm_02661).
(2) UDP-3-O-(3-hydroxytetradecanoyl)-N-acetylglucosamine => UDP-3-O-(3-hydroxytetradecanoyl)-D-glucosamine. UDP-3-O-(3-hydroxytetradecanoyl)-N-acetylglucosamine + H2O <=> UDP-3-O-(3-hydroxytetradecanoyl)-D-glucosamine + Acetate (R04587, EC 3.5.1.108). Catalysed by UDP-3-O-[3-hydroxymyristoyl] N-acetylglucosamine deacetylase: lpxC (RIdsm_03252).
(3) UDP-3-O-(3-hydroxytetradecanoyl)-D-glucosamine => UDP-2,3-bis(3-hydroxytetradecanoyl)glucosamine. UDP-3-O-(3-hydroxytetradecanoyl)-D-glucosamine + (3R)-3-Hydroxytetradecanoyl-[acyl-carrier protein] <=> UDP-2,3-bis(3-hydroxytetradecanoyl)glucosamine + Acyl-carrier protein (R04550, EC 2.3.1.191). Catalysed by UDP-3-O-[3-hydroxymyristoyl] glucosamine N-acyltransferase: lpxD (RIdsm_02817).
(4) UDP-2,3-bis(3-hydroxytetradecanoyl)glucosamine => Lipid X. UDP-2,3-bis(3-hydroxytetradecanoyl)glucosamine + H2O <=> UMP + Lipid X (R04549, EC 3.6.1.54). Catalysed by UDP-2,3-diacylglucosamine hydrolase: RIdsm_02662.
(5) UDP-2,3-bis(3-hydroxytetradecanoyl)glucosamine + Lipid X => Lipid A disaccharide. UDP-2,3-bis(3-hydroxytetradecanoyl)glucosamine + Lipid X <=> UDP + Lipid A disaccharide (R04606, EC 2.4.1.182). Catalysed by lipid-A-disaccharide synthase: lpxB (RIdsm_02663).
(6) Lipid A disaccharide => 2,3,2'3'-Tetrakis(3-hydroxytetradecanoyl)-D-glucosaminyl-1,6-beta-D-glucosamine 1,4'-bisphosphate. ATP + Lipid A disaccharide <=> ADP + 2,3,2'3'-Tetrakis(3-hydroxytetradecanoyl)-D-glucosaminyl-1,6-beta-D-glucosamine 1,4'-bisphosphate (R04657, EC 2.7.1.130). Catalysed by tetraacyldisaccharide 4'-kinase: lpxK (RIdsm_00094).
(7) 2,3,2'3'-Tetrakis(3-hydroxytetradecanoyl)-D-glucosaminyl-1,6-beta-D-glucosamine 1,4'-bisphosphate => 3-Deoxy-D-manno-octulosonyl-lipid IV(A). 2,3,2'3'-Tetrakis(3-hydroxytetradecanoyl)-D-glucosaminyl-1,6-beta-D-glucosamine 1,4'-bisphosphate + CMP-3-deoxy-D-manno-octulosonate <=> 3-Deoxy-D-manno-octulosonyl-lipid IV(A) + CMP (R04658, EC 2.4.99.12). Catalysed by 3-deoxy-D-manno-octulosonic-acid transferase: waaA_1 (RIdsm_00095), waaA_2 (RIdsm_02321).
(8) 3-Deoxy-D-manno-octulosonyl-lipid IV(A) => KDO2-lipid IVA. 3-Deoxy-D-manno-octulosonyl-lipid IV(A) + CMP-3-deoxy-D-manno-octulosonate <=> KDO2-lipid IVA + CMP (R05074, EC 2.4.99.13). Catalysed by 3-deoxy-D-manno-octulosonic-acid transferase: waaA_1, waaA_2.
(9) KDO2-lipid IVA => Lauroyl-KDO2-lipid IV(A). Dodecanoyl-[acyl-carrier protein] + KDO2-lipid IVA <=> Lauroyl-KDO2-lipid IV(A) + Acyl-carrier protein (R05146, EC 2.3.1.241). Catalysed by Kdo2-lipid IVA lauroyltransferase/acyltransferase: RIdsm_02471, htrB (RIdsm_00136).
(10) Lauroyl-KDO2-lipid IV(A) => KDO2-lipid A. Reaction R05075. No gene is listed for this step.

[Further reactions]
- D-Arabinose 5-phosphate => 3-Deoxy-D-manno-octulosonate 8-phosphate. 3-Deoxy-D-manno-octulosonate 8-phosphate + Orthophosphate <=> Phosphoenolpyruvate + D-Arabinose 5-phosphate + H2O (R03254, EC 2.5.1.55). Catalysed by 2-dehydro-3-deoxyphosphooctonate aldolase (KDO 8-P synthase): kdsA (RIdsm_00403).
- 3-Deoxy-D-manno-octulosonate => CMP-3-deoxy-D-manno-octulosonate. CTP + 3-Deoxy-D-manno-octulosonate <=> Diphosphate + CMP-3-deoxy-D-manno-octulosonate (R03351, EC 2.7.7.38). Catalysed by 3-deoxy-manno-octulosonate cytidylyltransferase (CMP-KDO synthetase): kdsB_2 (RIdsm_05173).
- Sedoheptulose 7-phosphate <=> D-glycero-beta-D-manno-Heptose 7-phosphate (R05645, EC 5.3.1.28). Catalysed by D-sedoheptulose 7-phosphate isomerase: gmhA (RIdsm_04038).
- Sedoheptulose 7-phosphate <=> D-glycero-alpha-D-manno-Heptose 7-phosphate (R09769, EC 5.3.1.28). Catalysed by D-sedoheptulose 7-phosphate isomerase: gmhA.
- Octadecanoyl-[acyl-carrier protein] + H. pylori KDO2-lipid IVA <=> Stearoyl-KDO2-lipid IVA + Acyl-carrier protein (R12193, EC 2.3.1.-). Catalysed by Kdo2-lipid IVA lauroyltransferase/acyltransferase: RIdsm_02471, htrB.
- D-Arabinose 5-phosphate <=> D-Ribulose 5-phosphate (R01530, EC 5.3.1.13). Catalysed by arabinose-5-phosphate isomerase: kdsD_1 (RIdsm_00583).
- 3-Deoxy-D-manno-octulosonyl-lipid IV(A) + CMP-3-deoxy-D-manno-octulosonate <=> Di[3-deoxy-D-manno-octulosonyl]-lipid IV(A) + CMP (R06285, EC 2.4.99.13). Catalysed by 3-deoxy-D-manno-octulosonic-acid transferase: waaA_1, waaA_2.
